L-homocysteine biosynthesis in Arthrobacter cheniae

Class: Amino-acid biosynthesis. Proteins placed by automatic annotation (unreviewed entries).

Sub-pathway: L-homocysteine from S-adenosyl-L-homocysteine
Step 1 of 1: adenosylhomocysteinase (EC 3.13.2.1). Genes: ahcY (D6T63_07030, A0A3A5M9A4)
  S-adenosyl-L-homocysteine + H2O = L-homocysteine + adenosine [RHEA:21708]
